MapMan bin: Lipid metabolism > glycerolipid metabolism > phosphatidylethanolamine biosynthesis > CDP-ethanolamine pathway > aminoalcohol phosphotransferase
Species: Beta vulgaris subsp. vulgaris
Database: MapMan bin assignment (MapMan store resource 534)
Identifier: 5.2.4.1.4
Parent bin: Lipid metabolism > glycerolipid metabolism > phosphatidylethanolamine biosynthesis > CDP-ethanolamine pathway

Genes assigned to this bin (2):
- bv2_035170_njdp
- bv8_190590_hnzn
